Urea cycle in Psilopogon haemacephalus

Class: Nitrogen metabolism. Proteins placed by automatic annotation (unreviewed entries).

Sub-pathway: (N(omega)-L-arginino)succinate from L-aspartate and L-citrulline
Step 1 of 1: argininosuccinate synthase (EC 6.3.4.5). Genes: Ass1 (PSIHAE_R07603, A0A7K9CDZ5)
  L-citrulline + L-aspartate + ATP = 2-(N(omega)-L-arginino)succinate + AMP + diphosphate + H(+) [RHEA:10932]
